Oxidative phosphorylation in Thiomicrospira cyclica ALM1

Class: Energy metabolism. Proteins placed by automatic annotation (unreviewed entries).

Member: cytochrome-c oxidase (EC 7.1.1.9). Genes: Thicy_1535 (F6DAW0)
  4 Fe(II)-[cytochrome c] + O2 + 8 H(+)(in) = 4 Fe(III)-[cytochrome c] + 2 H2O + 4 H(+)(out) [RHEA:11436]
Other members. Genes: Thicy_1532 (F6DAN4)
